Organism: Rattus norvegicus

Ligands in cell-cell communication lists:
- S100a4 (Protein S100-A4): listed by ConnectomeDB2025; inferred from the human pair; PMID 30041429

Receptor: Emb
Protein name: Embigin